Glycerophospholipid metabolism in Desulfovibrio brasiliensis JCM 12178
Subsystem of EMBL GEMs Desulfovibrio brasiliensis JCM 12178, a genome-scale metabolic model of Desulfovibrio brasiliensis JCM 12178. It holds 123 reactions and 14 genes.
The model file names no subsystems; reactions are grouped by the subsystem or pathway that their identifiers have in BiGG, VMH, KEGG or MetaCyc, so a group may be only a fragment of its pathway.

1. Acyl-(acyl carrier protein):phosphate acyltransferase (C12:0) (ACPPAT120)
   Dodecanoyl-ACP (n-C12:0ACP) + H+ + Phosphate => Acyl carrier protein + Dodecanoly-phosphate (n-C12:0)  (cytosol)
   Genes: WP_054648462.1

2. Acyl-phosphate:glycerol-3-phosphate acyltransferase (C12:0) (APG3PAT120)
   Dodecanoly-phosphate (n-C12:0) + Glycerol 3-phosphate => 1-dodecanoyl-sn-glycerol 3-phosphate + H+ + Phosphate  (cytosol)

3. 1-tetradecanoyl-sn-glycerol 3-phosphate O-acyltransferase (n-C12:0) (AGPAT120), EC 2.3.1.51
   1-dodecanoyl-sn-glycerol 3-phosphate + Dodecanoyl-ACP (n-C12:0ACP) => Acyl carrier protein + 1,2-didodecanoyl-sn-glycerol 3-phosphate  (cytosol)
   Genes: WP_054651623.1

4. CDP-diacylglycerol synthetase (n-C12:0) (DASYN120), EC 2.7.7.41
   CTP + H+ + 1,2-didodecanoyl-sn-glycerol 3-phosphate => CDP-1,2-didodecanoylglycerol + Diphosphate  (cytosol)
   Genes: WP_054651801.1 or WP_083466004.1

5. Phosphatidylglycerol synthase (n-C12:0) (PGSA120), EC 2.7.8.5
   CDP-1,2-didodecanoylglycerol + Glycerol 3-phosphate => CMP + H+ + Phosphatidylglycerophosphate (didodecanoyl, n-C12:0)  (cytosol)
   Genes: WP_054648233.1

6. Phosphatidylglycerol phosphate phosphatase (n-C14:0) (PGPP120), EC 3.1.3.27
   H2O + Phosphatidylglycerophosphate (didodecanoyl, n-C12:0) => Phosphatidylglycerol (didodecanoyl, n-C12:0) + Phosphate  (cytosol)
   Genes: WP_054648763.1

7. Phosphatidylserine syntase (n-C12:0) (PSSA120), EC 2.7.8.8
   CDP-1,2-didodecanoylglycerol + L-Serine => CMP + H+ + Phosphatidylserine (didodecanoyl, n-C12:0)  (cytosol)
   Genes: WP_054649022.1

8. Phosphatidylserine decarboxylase (n-C12:0) (PSD120), EC 4.1.1.65
   H+ + Phosphatidylserine (didodecanoyl, n-C12:0) => CO2 + Phosphatidylethanolamine (didodecanoyl, n-C12:0)  (cytosol)
   Genes: WP_054649020.1

9. Acylphosphatase (C12:0) (APH120)
   Dodecanoly-phosphate (n-C12:0) + H2O => Dodecanoate (n-C12:0) + 2 H+ + Phosphate  (cytosol)
   Genes: WP_054652354.1

10. Acyl-(acyl carrier protein):phosphate acyltransferase (C14:0) (ACPPAT140)
   H+ + Myristoyl-ACP (n-C14:0ACP) + Phosphate => Acyl carrier protein + Tetradecanoyl-phosphate (n-C14:0)  (cytosol)
   Genes: WP_054648462.1

11. Acyl-phosphate:glycerol-3-phosphate acyltransferase (C14:0) (APG3PAT140)
   Glycerol 3-phosphate + Tetradecanoyl-phosphate (n-C14:0) => 1-tetradecanoyl-sn-glycerol 3-phosphate + H+ + Phosphate  (cytosol)

12. 1-tetradecanoyl-sn-glycerol 3-phosphate O-acyltransferase (n-C14:0) (AGPAT140), EC 2.3.1.51
   1-tetradecanoyl-sn-glycerol 3-phosphate + Myristoyl-ACP (n-C14:0ACP) => Acyl carrier protein + 1,2-ditetradecanoyl-sn-glycerol 3-phosphate  (cytosol)
   Genes: WP_054651623.1

13. CDP-diacylglycerol synthetase (n-C14:0) (DASYN140), EC 2.7.7.41
   CTP + H+ + 1,2-ditetradecanoyl-sn-glycerol 3-phosphate => CDP-1,2-ditetradecanoylglycerol + Diphosphate  (cytosol)
   Genes: WP_054651801.1 or WP_083466004.1

14. Phosphatidylglycerol synthase (n-C14:0) (PGSA140)
   CDP-1,2-ditetradecanoylglycerol + Glycerol 3-phosphate => CMP + H+ + Phosphatidylglycerophosphate (ditetradecanoyl, n-C14:0)  (cytosol)
   Genes: WP_054648233.1

15. Phosphatidylglycerol phosphate phosphatase (n-C14:0) (PGPP140)
   H2O + Phosphatidylglycerophosphate (ditetradecanoyl, n-C14:0) => Phosphatidylglycerol (ditetradecanoyl, n-C14:0) + Phosphate  (cytosol)
   Genes: WP_054648763.1

16. Phosphatidylserine syntase (n-C14:0) (PSSA140)
   CDP-1,2-ditetradecanoylglycerol + L-Serine => CMP + H+ + Phosphatidylserine (ditetradecanoyl, n-C14:0)  (cytosol)
   Genes: WP_054649022.1

17. Phosphatidylserine decarboxylase (n-C14:0) (PSD140)
   H+ + Phosphatidylserine (ditetradecanoyl, n-C14:0) => CO2 + Phosphatidylethanolamine (ditetradecanoyl, n-C14:0)  (cytosol)
   Genes: WP_054649020.1

18. Acylphosphatase (C14:0) (APH140)
   H2O + Tetradecanoyl-phosphate (n-C14:0) => 2 H+ + Phosphate + Tetradecanoate (n-C14:0)  (cytosol)
   Genes: WP_054652354.1

19. Acyl-(acyl carrier protein):phosphate acyltransferase (C14:1) (ACPPAT141)
   H+ + Phosphate + Cis-tetradec-7-enoyl-[acyl-carrier protein] (n-C14:1) => Acyl carrier protein + Tetradecanoyl-phosphate (n-C14:1)  (cytosol)
   Genes: WP_054648462.1

20. Acyl-phosphate:glycerol-3-phosphate acyltransferase (C14:1) (APG3PAT141)
   Glycerol 3-phosphate + Tetradecanoyl-phosphate (n-C14:1) => 1-tetradec-7-enoyl-sn-glycerol 3-phosphate + H+ + Phosphate  (cytosol)

21. 1-tetradec-7-enoyl-sn-glycerol 3-phosphate O-acyltransferase (n-C14:1) (AGPAT141), EC 2.3.1.51
   1-tetradec-7-enoyl-sn-glycerol 3-phosphate + Cis-tetradec-7-enoyl-[acyl-carrier protein] (n-C14:1) => Acyl carrier protein + 1,2-ditetradec-7-enoyl-sn-glycerol 3-phosphate  (cytosol)
   Genes: WP_054651623.1

22. CDP-diacylglycerol synthetase (n-C14:1) (DASYN141), EC 2.7.7.41
   CTP + H+ + 1,2-ditetradec-7-enoyl-sn-glycerol 3-phosphate => CDP-1,2-ditetradec-7-enoylglycerol + Diphosphate  (cytosol)
   Genes: WP_054651801.1

23. Phosphatidylglycerol synthase (n-C14:1) (PGSA141)
   CDP-1,2-ditetradec-7-enoylglycerol + Glycerol 3-phosphate => CMP + H+ + Phosphatidylglycerophosphate (ditetradec-7-enoyl, n-C14:1)  (cytosol)
   Genes: WP_054648233.1

24. Phosphatidylglycerol phosphate phosphatase (n-C14:1) (PGPP141)
   H2O + Phosphatidylglycerophosphate (ditetradec-7-enoyl, n-C14:1) => Phosphatidylglycerol (ditetradec-7-enoyl, n-C14:1) + Phosphate  (cytosol)
   Genes: WP_054648763.1

25. Phosphatidylserine syntase (n-C14:1) (PSSA141)
   CDP-1,2-ditetradec-7-enoylglycerol + L-Serine => CMP + H+ + Phosphatidylserine (ditetradec-7-enoyl, n-C14:1)  (cytosol)
   Genes: WP_054649022.1

26. Phosphatidylserine decarboxylase (n-C14:1) (PSD141)
   H+ + Phosphatidylserine (ditetradec-7-enoyl, n-C14:1) => CO2 + Phosphatidylethanolamine (ditetradec-7-enoyl, n-C14:1)  (cytosol)
   Genes: WP_054649020.1

27. Acylphosphatase (C14:1) (APH141)
   H2O + Tetradecanoyl-phosphate (n-C14:1) => 2 H+ + Phosphate + Tetradecenoate (n-C14:1)  (cytosol)
   Genes: WP_054652354.1

28. Acyl-(acyl carrier protein):phosphate acyltransferase (C16:0) (ACPPAT160)
   H+ + Palmitoyl-ACP (n-C16:0ACP) + Phosphate => Acyl carrier protein + Hexadecanoyl-phosphate (n-C16:0)  (cytosol)
   Genes: WP_054648462.1

29. Acyl-phosphate:glycerol-3-phosphate acyltransferase (C16:0) (APG3PAT160)
   Glycerol 3-phosphate + Hexadecanoyl-phosphate (n-C16:0) => 1-hexadecanoyl-sn-glycerol 3-phosphate + H+ + Phosphate  (cytosol)

30. 1-hexadecanoyl-sn-glycerol 3-phosphate O-acyltransferase (n-C16:0) (AGPAT160), EC 2.3.1.51
   1-hexadecanoyl-sn-glycerol 3-phosphate + Palmitoyl-ACP (n-C16:0ACP) => Acyl carrier protein + 1,2-dihexadecanoyl-sn-glycerol 3-phosphate  (cytosol)
   Genes: WP_054651623.1

31. CDP-diacylglycerol synthetase (n-C16:0) (DASYN160), EC 2.7.7.41
   CTP + H+ + 1,2-dihexadecanoyl-sn-glycerol 3-phosphate => CDP-1,2-dihexadecanoylglycerol + Diphosphate  (cytosol)
   Genes: WP_054651801.1 or WP_083466004.1

32. Phosphatidylglycerol synthase (n-C16:0) (PGSA160), EC 2.7.8.5
   CDP-1,2-dihexadecanoylglycerol + Glycerol 3-phosphate => CMP + H+ + Phosphatidylglycerophosphate (dihexadecanoyl, n-C16:0)  (cytosol)
   Genes: WP_054648233.1

33. Phosphatidylglycerol phosphate phosphatase (n-C16:0) (PGPP160), EC 3.1.3.27
   H2O + Phosphatidylglycerophosphate (dihexadecanoyl, n-C16:0) => Phosphatidylglycerol (dihexadecanoyl, n-C16:0) + Phosphate  (cytosol)
   Genes: WP_054648763.1

34. Phosphatidylserine syntase (n-C16:0) (PSSA160), EC 2.7.8.8
   CDP-1,2-dihexadecanoylglycerol + L-Serine => CMP + H+ + Phosphatidylserine (dihexadecanoyl, n-C16:0)  (cytosol)
   Genes: WP_054649022.1

35. Phosphatidylserine decarboxylase (n-C16:0) (PSD160), EC 4.1.1.65
   H+ + Phosphatidylserine (dihexadecanoyl, n-C16:0) => CO2 + Phosphatidylethanolamine (dihexadecanoyl, n-C16:0)  (cytosol)
   Genes: WP_054649020.1

36. Acylphosphatase (C16:0) (APH160)
   H2O + Hexadecanoyl-phosphate (n-C16:0) => 2 H+ + Hexadecanoate (n-C16:0) + Phosphate  (cytosol)
   Genes: WP_054652354.1

37. 2-acyl-glycerophospho-ethanolamine acyltransferase (n-C16:0) (2AGPEAT160), EC 2.3.1.40
   2-Acyl-sn-glycero-3-phosphoethanolamine (n-C16:0) + ATP + Hexadecanoate (n-C16:0) => AMP + Phosphatidylethanolamine (dihexadecanoyl, n-C16:0) + Diphosphate  (cytosol)
   Genes: WP_054652120.1

38. Acyl-(acyl carrier protein):phosphate acyltransferase (C16:1) (ACPPAT161)
   H+ + Cis-hexadec-9-enoyl-[acyl-carrier protein] (n-C16:1) + Phosphate => Acyl carrier protein + Hexadecanoyl-phosphate (n-C16:1)  (cytosol)
   Genes: WP_054648462.1

39. Acyl-phosphate:glycerol-3-phosphate acyltransferase (C16:1) (APG3PAT161)
   Glycerol 3-phosphate + Hexadecanoyl-phosphate (n-C16:1) => 1-hexadec-9-enoyl-sn-glycerol 3-phosphate + H+ + Phosphate  (cytosol)

40. 1-hexadec-7-enoyl-sn-glycerol 3-phosphate O-acyltransferase (n-C16:1) (AGPAT161), EC 2.3.1.51
   1-hexadec-9-enoyl-sn-glycerol 3-phosphate + Cis-hexadec-9-enoyl-[acyl-carrier protein] (n-C16:1) => Acyl carrier protein + 1,2-dihexadec-9-enoyl-sn-glycerol 3-phosphate  (cytosol)
   Genes: WP_054651623.1

41. CDP-diacylglycerol synthetase (n-C16:1) (DASYN161), EC 2.7.7.41
   CTP + H+ + 1,2-dihexadec-9-enoyl-sn-glycerol 3-phosphate => CDP-1,2-dihexadec-9-enoylglycerol + Diphosphate  (cytosol)
   Genes: WP_054651801.1 or WP_083466004.1

42. Phosphatidylglycerol synthase (n-C16:1) (PGSA161), EC 2.7.8.5
   CDP-1,2-dihexadec-9-enoylglycerol + Glycerol 3-phosphate => CMP + H+ + Phosphatidylglycerophosphate (dihexadec-9-enoyl, n-C16:1)  (cytosol)
   Genes: WP_054648233.1

43. Phosphatidylglycerol phosphate phosphatase (n-C16:1) (PGPP161), EC 3.1.3.27
   H2O + Phosphatidylglycerophosphate (dihexadec-9-enoyl, n-C16:1) => Phosphatidylglycerol (dihexadec-9-enoyl, n-C16:1) + Phosphate  (cytosol)
   Genes: WP_054648763.1

44. Phosphatidylserine syntase (n-C16:1) (PSSA161), EC 2.7.8.8
   CDP-1,2-dihexadec-9-enoylglycerol + L-Serine => CMP + H+ + Phosphatidylserine (dihexadec-9-enoyl, n-C16:1)  (cytosol)
   Genes: WP_054649022.1

45. Phosphatidylserine decarboxylase (n-C16:1) (PSD161), EC 4.1.1.65
   H+ + Phosphatidylserine (dihexadec-9-enoyl, n-C16:1) => CO2 + Phosphatidylethanolamine (dihexadec-9enoyl, n-C16:1)  (cytosol)
   Genes: WP_054649020.1

46. Acylphosphatase (C16:1) (APH161)
   H2O + Hexadecanoyl-phosphate (n-C16:1) => 2 H+ + Hexadecenoate (n-C16:1) + Phosphate  (cytosol)
   Genes: WP_054652354.1

47. Acyl-(acyl carrier protein):phosphate acyltransferase (C18:0) (ACPPAT180)
   H+ + Octadecanoyl-ACP (n-C18:0ACP) + Phosphate => Acyl carrier protein + Octadecanoyl-phosphate (n-C18:0)  (cytosol)
   Genes: WP_054648462.1

48. Acyl-phosphate:glycerol-3-phosphate acyltransferase (C18:0) (APG3PAT180)
   Glycerol 3-phosphate + Octadecanoyl-phosphate (n-C18:0) => 1-octadecanoyl-sn-glycerol 3-phosphate + H+ + Phosphate  (cytosol)

49. 1-octadecanoyl-sn-glycerol 3-phosphate O-acyltransferase (n-C18:0) (AGPAT180), EC 2.3.1.51
   1-octadecanoyl-sn-glycerol 3-phosphate + Octadecanoyl-ACP (n-C18:0ACP) => Acyl carrier protein + 1,2-dioctadecanoyl-sn-glycerol 3-phosphate  (cytosol)
   Genes: WP_054651623.1

50. CDP-diacylglycerol synthetase (n-C18:0) (DASYN180), EC 2.7.7.41
   CTP + H+ + 1,2-dioctadecanoyl-sn-glycerol 3-phosphate => CDP-1,2-dioctadecanoylglycerol + Diphosphate  (cytosol)
   Genes: WP_054651801.1 or WP_083466004.1

51. Phosphatidylglycerol synthase (n-C18:0) (PGSA180), EC 2.7.8.5
   CDP-1,2-dioctadecanoylglycerol + Glycerol 3-phosphate => CMP + H+ + Phosphatidylglycerophosphate (dioctadecanoyl, n-C18:0)  (cytosol)
   Genes: WP_054648233.1

52. Phosphatidylglycerol phosphate phosphatase (n-C18:0) (PGPP180), EC 3.1.3.27
   H2O + Phosphatidylglycerophosphate (dioctadecanoyl, n-C18:0) => Phosphatidylglycerol (dioctadecanoyl, n-C18:0) + Phosphate  (cytosol)
   Genes: WP_054648763.1

53. Phosphatidylserine syntase (n-C18:0) (PSSA180), EC 2.7.8.8
   CDP-1,2-dioctadecanoylglycerol + L-Serine => CMP + H+ + Phosphatidylserine (dioctadecanoyl, n-C18:0)  (cytosol)
   Genes: WP_054649022.1

54. Phosphatidylserine decarboxylase (n-C18:0) (PSD180), EC 4.1.1.65
   H+ + Phosphatidylserine (dioctadecanoyl, n-C18:0) => CO2 + Phosphatidylethanolamine (dioctadecanoyl, n-C18:0)  (cytosol)
   Genes: WP_054649020.1

55. Acylphosphatase (C18:0) (APH180)
   H2O + Octadecanoyl-phosphate (n-C18:0) => 2 H+ + Octadecanoate (n-C18:0) + Phosphate  (cytosol)
   Genes: WP_054652354.1

56. 2-acyl-glycerophospho-ethanolamine acyltransferase (n-C18:0) (2AGPEAT180), EC 2.3.1.40
   2-Acyl-sn-glycero-3-phosphoethanolamine (n-C18:0) + ATP + Octadecanoate (n-C18:0) => AMP + Phosphatidylethanolamine (dioctadecanoyl, n-C18:0) + Diphosphate  (cytosol)
   Genes: WP_054652120.1

57. Acyl-(acyl carrier protein):phosphate acyltransferase (C18:1) (ACPPAT181)
   H+ + Cis-octadec-11-enoyl-[acyl-carrier protein] (n-C18:1) + Phosphate => Acyl carrier protein + Octadecanoyl-phosphate (n-C18:1)  (cytosol)
   Genes: WP_054648462.1

58. Acyl-phosphate:glycerol-3-phosphate acyltransferase (C18:1) (APG3PAT181)
   Glycerol 3-phosphate + Octadecanoyl-phosphate (n-C18:1) => 1-octadec-11-enoyl-sn-glycerol 3-phosphate + H+ + Phosphate  (cytosol)

59. 1-octadec-7-enoyl-sn-glycerol 3-phosphate O-acyltransferase (n-C18:1) (AGPAT181), EC 2.3.1.51
   1-octadec-11-enoyl-sn-glycerol 3-phosphate + Cis-octadec-11-enoyl-[acyl-carrier protein] (n-C18:1) => Acyl carrier protein + 1,2-dioctadec-11-enoyl-sn-glycerol 3-phosphate  (cytosol)
   Genes: WP_054651623.1

60. CDP-diacylglycerol synthetase (n-C18:1) (DASYN181), EC 2.7.7.41
   CTP + H+ + 1,2-dioctadec-11-enoyl-sn-glycerol 3-phosphate => CDP-1,2-dioctadec-11-enoylglycerol + Diphosphate  (cytosol)
   Genes: WP_054651801.1 or WP_083466004.1

61. Phosphatidylglycerol synthase (n-C18:1) (PGSA181), EC 2.7.8.5
   CDP-1,2-dioctadec-11-enoylglycerol + Glycerol 3-phosphate => CMP + H+ + Phosphatidylglycerophosphate (dioctadec-11-enoyl, n-C18:1)  (cytosol)
   Genes: WP_054648233.1

62. Phosphatidylglycerol phosphate phosphatase (n-C18:1) (PGPP181), EC 3.1.3.27
   H2O + Phosphatidylglycerophosphate (dioctadec-11-enoyl, n-C18:1) => Phosphatidylglycerol (dioctadec-11-enoyl, n-C18:1) + Phosphate  (cytosol)
   Genes: WP_054648763.1

63. Phosphatidylserine syntase (n-C18:1) (PSSA181), EC 2.7.8.8
   CDP-1,2-dioctadec-11-enoylglycerol + L-Serine => CMP + H+ + Phosphatidylserine (dioctadec-11-enoyl, n-C18:1)  (cytosol)
   Genes: WP_054649022.1

64. Phosphatidylserine decarboxylase (n-C18:1) (PSD181), EC 4.1.1.65
   H+ + Phosphatidylserine (dioctadec-11-enoyl, n-C18:1) => CO2 + Phosphatidylethanolamine (dioctadec-11-enoyl, n-C18:1)  (cytosol)
   Genes: WP_054649020.1

65. Acylphosphatase (C18:1) (APH181)
   H2O + Octadecanoyl-phosphate (n-C18:1) => 2 H+ + Octadecenoate (n-C18:1) + Phosphate  (cytosol)
   Genes: WP_054652354.1

66. Glycerophosphodiester phosphodiesterase (Glycerophosphoethanolamine) (GPDDA2), EC 3.1.4.46
   Sn-Glycero-3-phosphoethanolamine + H2O => Ethanolamine + Glycerol 3-phosphate + H+  (cytosol)
   Genes: WP_054649216.1

67. Glycerol-3-phosphate acyltransferase (C14:0) (G3PAT140), EC 2.3.1.15
   Glycerol 3-phosphate + Myristoyl-ACP (n-C14:0ACP) => 1-tetradecanoyl-sn-glycerol 3-phosphate + Acyl carrier protein  (cytosol)

68. Glycerol-3-phosphate acyltransferase (C16:0) (G3PAT160), EC 2.3.1.15
   Glycerol 3-phosphate + Palmitoyl-ACP (n-C16:0ACP) => 1-hexadecanoyl-sn-glycerol 3-phosphate + Acyl carrier protein  (cytosol)

69. Glycerol-3-phosphate acyltransferase (C16:1) (G3PAT161), EC 2.3.1.15
   Glycerol 3-phosphate + Cis-hexadec-9-enoyl-[acyl-carrier protein] (n-C16:1) => 1-hexadec-9-enoyl-sn-glycerol 3-phosphate + Acyl carrier protein  (cytosol)

70. Glycerol-3-phosphate acyltransferase (C18:0) (G3PAT180), EC 2.3.1.15
   Glycerol 3-phosphate + Octadecanoyl-ACP (n-C18:0ACP) => 1-octadecanoyl-sn-glycerol 3-phosphate + Acyl carrier protein  (cytosol)

71. Glycerol-3-phosphate acyltransferase (C18:1) (G3PAT181), EC 2.3.1.15
   Glycerol 3-phosphate + Cis-octadec-11-enoyl-[acyl-carrier protein] (n-C18:1) => 1-octadec-11-enoyl-sn-glycerol 3-phosphate + Acyl carrier protein  (cytosol)

72. Glycerophosphodiester phosphodiesterase (Glycerophosphoglycerol) (GPDDA4), EC 3.1.4.46
   Glycerophosphoglycerol + H2O => Glycerol + Glycerol 3-phosphate + H+  (cytosol)
   Genes: WP_054649216.1

73. Phosphatidylglycerol phosphate phosphatase (periplasm, n-C14:0) (PGPP120pp), EC 3.1.3.27
   H2O + Phosphatidylglycerophosphate (didodecanoyl, n-C12:0) => Phosphatidylglycerol (didodecanoyl, n-C12:0) + Phosphate  (periplasm)
   Genes: WP_054648763.1

74. Cardiolipin synthase (periplasmic, n-C12:0) (CLPNS120pp)
   2 Phosphatidylglycerol (didodecanoyl, n-C12:0) <=> Cardiolipin (tetradodecanoyl, n-C12:0) + Glycerol  (periplasm)
   Genes: WP_054648006.1 or WP_054649617.1

75. Cardiolipin hydrolase (periplasm, n-C12:0) (CLPNH120pp)
   Cardiolipin (tetradodecanoyl, n-C12:0) + H2O => H+ + 1,2-didodecanoyl-sn-glycerol 3-phosphate + Phosphatidylglycerol (didodecanoyl, n-C12:0)  (periplasm)

76. Phospholipase A2 (phosphatidate, n-C12:0) (periplasm) (PLIPA2A120pp), EC 3.1.1.4
   H2O + 1,2-didodecanoyl-sn-glycerol 3-phosphate => 1-dodecanoyl-sn-glycerol 3-phosphate + Dodecanoate (n-C12:0) + H+  (periplasm)

77. Lysophospholipase L1 (2-acylglycerophosphotidate, n-C12:0) (periplasm) (LPLIPAL1A120pp), EC 3.1.1.5
   1-dodecanoyl-sn-glycerol 3-phosphate + H2O => Dodecanoate (n-C12:0) + Glycerol 3-phosphate + H+  (periplasm)
   Genes: WP_054648986.1

78. Cardiolipin synthase (periplasmic, n-C14:0) (CLPNS140pp)
   2 Phosphatidylglycerol (ditetradecanoyl, n-C14:0) <=> Cardiolipin (tetratetradecanoyl, n-C14:0) + Glycerol  (periplasm)
   Genes: WP_054648006.1

79. Cardiolipin hydrolase (periplasm, n-C14:0) (CLPNH140pp)
   Cardiolipin (tetratetradecanoyl, n-C14:0) + H2O => H+ + 1,2-ditetradecanoyl-sn-glycerol 3-phosphate + Phosphatidylglycerol (ditetradecanoyl, n-C14:0)  (periplasm)

80. Phospholipase A2 (phosphatidate, n-C14:0) (periplasm) (PLIPA2A140pp), EC 3.1.1.4
   H2O + 1,2-ditetradecanoyl-sn-glycerol 3-phosphate => 1-tetradecanoyl-sn-glycerol 3-phosphate + H+ + Tetradecanoate (n-C14:0)  (periplasm)

81. Lysophospholipase L1 (2-acylglycerophosphotidate, n-C14:0) (periplasm) (LPLIPAL1A140pp), EC 3.1.1.5
   1-tetradecanoyl-sn-glycerol 3-phosphate + H2O => Glycerol 3-phosphate + H+ + Tetradecanoate (n-C14:0)  (periplasm)
   Genes: WP_054648986.1

82. Phospholipase A2 (phosphatidylglycerol, n-C14:0) (periplasm) (PLIPA2G140pp)
   H2O + Phosphatidylglycerol (ditetradecanoyl, n-C14:0) => 1-Acyl-sn-glycero-3-phosphoglycerol (n-C14:0) + H+ + Tetradecanoate (n-C14:0)  (periplasm)

83. Lysophospholipase L1 (2-acylglycerophosphoglycerol, n-C14:0) (periplasm) (LPLIPAL1G140pp)
   1-Acyl-sn-glycero-3-phosphoglycerol (n-C14:0) + H2O => Glycerophosphoglycerol + H+ + Tetradecanoate (n-C14:0)  (periplasm)
   Genes: WP_054648986.1

84. Cardiolipin synthase (periplasmic, n-C14:1) (CLPNS141pp)
   2 Phosphatidylglycerol (ditetradec-7-enoyl, n-C14:1) <=> Cardiolipin (tetratetradec-7-enoyl, n-C14:1) + Glycerol  (periplasm)
   Genes: WP_054648006.1

85. Cardiolipin hydrolase (periplasm, n-C14:1) (CLPNH141pp)
   Cardiolipin (tetratetradec-7-enoyl, n-C14:1) + H2O => H+ + 1,2-ditetradec-7-enoyl-sn-glycerol 3-phosphate + Phosphatidylglycerol (ditetradec-7-enoyl, n-C14:1)  (periplasm)

86. Phospholipase A2 (phosphatidate, n-C14:1) (periplasm) (PLIPA2A141pp), EC 3.1.1.4
   H2O + 1,2-ditetradec-7-enoyl-sn-glycerol 3-phosphate => 1-tetradec-7-enoyl-sn-glycerol 3-phosphate + H+ + Tetradecenoate (n-C14:1)  (periplasm)

87. Lysophospholipase L1 (2-acylglycerophosphotidate, n-C14:1) (periplasm) (LPLIPAL1A141pp), EC 3.1.1.5
   1-tetradec-7-enoyl-sn-glycerol 3-phosphate + H2O => Glycerol 3-phosphate + H+ + Tetradecenoate (n-C14:1)  (periplasm)
   Genes: WP_054648986.1

88. Cardiolipin synthase (periplasmic, n-C16:0) (CLPNS160pp)
   2 Phosphatidylglycerol (dihexadecanoyl, n-C16:0) <=> Cardiolipin (tetrahexadecanoyl, n-C16:0) + Glycerol  (periplasm)
   Genes: WP_054648006.1 or WP_054649617.1

89. Cardiolipin hydrolase (periplasm, n-C16:0) (CLPNH160pp)
   Cardiolipin (tetrahexadecanoyl, n-C16:0) + H2O => H+ + 1,2-dihexadecanoyl-sn-glycerol 3-phosphate + Phosphatidylglycerol (dihexadecanoyl, n-C16:0)  (periplasm)

90. Phospholipase A2 (phosphatidate, n-C16:0) (periplasm) (PLIPA2A160pp), EC 3.1.1.4
   H2O + 1,2-dihexadecanoyl-sn-glycerol 3-phosphate => 1-hexadecanoyl-sn-glycerol 3-phosphate + H+ + Hexadecanoate (n-C16:0)  (periplasm)

91. Lysophospholipase L1 (2-acylglycerophosphotidate, n-C16:0) (periplasm) (LPLIPAL1A160pp), EC 3.1.1.5
   1-hexadecanoyl-sn-glycerol 3-phosphate + H2O => Glycerol 3-phosphate + H+ + Hexadecanoate (n-C16:0)  (periplasm)
   Genes: WP_054648986.1

92. Cardiolipin synthase (periplasmic, n-C16:1) (CLPNS161pp)
   2 Phosphatidylglycerol (dihexadec-9-enoyl, n-C16:1) <=> Cardiolipin (tetrahexadec-9-enoyl, n-C16:1) + Glycerol  (periplasm)
   Genes: WP_054648006.1 or WP_054649617.1

93. Cardiolipin hydrolase (periplasm, n-C16:1) (CLPNH161pp)
   Cardiolipin (tetrahexadec-9-enoyl, n-C16:1) + H2O => H+ + 1,2-dihexadec-9-enoyl-sn-glycerol 3-phosphate + Phosphatidylglycerol (dihexadec-9-enoyl, n-C16:1)  (periplasm)

94. Phospholipase A2 (phosphatidate, n-C16:1) (periplasm) (PLIPA2A161pp)
   H2O + 1,2-dihexadec-9-enoyl-sn-glycerol 3-phosphate => 1-hexadec-9-enoyl-sn-glycerol 3-phosphate + H+ + Hexadecenoate (n-C16:1)  (periplasm)

95. Lysophospholipase L1 (2-acylglycerophosphotidate, n-C16:1) (periplasm) (LPLIPAL1A161pp)
   1-hexadec-9-enoyl-sn-glycerol 3-phosphate + H2O => Glycerol 3-phosphate + H+ + Hexadecenoate (n-C16:1)  (periplasm)
   Genes: WP_054648986.1

96. Cardiolipin synthase (periplasmic, n-C18:0) (CLPNS180pp)
   2 Phosphatidylglycerol (dioctadecanoyl, n-C18:0) <=> Cardiolipin (tetraoctadecanoyl, n-C18:0) + Glycerol  (periplasm)
   Genes: WP_054648006.1 or WP_054649617.1

97. Cardiolipin hydrolase (periplasm, n-C18:0) (CLPNH180pp)
   Cardiolipin (tetraoctadecanoyl, n-C18:0) + H2O => H+ + 1,2-dioctadecanoyl-sn-glycerol 3-phosphate + Phosphatidylglycerol (dioctadecanoyl, n-C18:0)  (periplasm)

98. Phospholipase A2 (phosphatidate, n-C18:0) (periplasm) (PLIPA2A180pp), EC 3.1.1.4
   H2O + 1,2-dioctadecanoyl-sn-glycerol 3-phosphate => 1-octadecanoyl-sn-glycerol 3-phosphate + H+ + Octadecanoate (n-C18:0)  (periplasm)

99. Lysophospholipase L1 (2-acylglycerophosphotidate, n-C18:0) (periplasm) (LPLIPAL1A180pp), EC 3.1.1.5
   1-octadecanoyl-sn-glycerol 3-phosphate + H2O => Glycerol 3-phosphate + H+ + Octadecanoate (n-C18:0)  (periplasm)
   Genes: WP_054648986.1

100. Cardiolipin synthase (periplasmic, n-C18:1) (CLPNS181pp)
   2 Phosphatidylglycerol (dioctadec-11-enoyl, n-C18:1) <=> Cardiolipin (tetraoctadec-11-enoyl, n-C18:1) + Glycerol  (periplasm)
   Genes: WP_054648006.1 or WP_054649617.1

101. Cardiolipin hydrolase (periplasm, n-C18:1) (CLPNH181pp)
   Cardiolipin (tetraoctadec-11-enoyl, n-C18:1) + H2O => H+ + 1,2-dioctadec-11-enoyl-sn-glycerol 3-phosphate + Phosphatidylglycerol (dioctadec-11-enoyl, n-C18:1)  (periplasm)

102. Phospholipase A2 (phosphatidate, n-C18:1) (periplasm) (PLIPA2A181pp)
   H2O + 1,2-dioctadec-11-enoyl-sn-glycerol 3-phosphate => 1-octadec-11-enoyl-sn-glycerol 3-phosphate + H+ + Octadecenoate (n-C18:1)  (periplasm)

103. Lysophospholipase L1 (2-acylglycerophosphotidate, n-C18:1) (periplasm) (LPLIPAL1A181pp)
   1-octadec-11-enoyl-sn-glycerol 3-phosphate + H2O => Glycerol 3-phosphate + H+ + Octadecenoate (n-C18:1)  (periplasm)
   Genes: WP_054648986.1

104. Phosphatidylglycerol phosphate phosphatase (periplasm, n-C14:0) (PGPP140pp)
   H2O + Phosphatidylglycerophosphate (ditetradecanoyl, n-C14:0) => Phosphatidylglycerol (ditetradecanoyl, n-C14:0) + Phosphate  (periplasm)
   Genes: WP_054648763.1

105. Phosphatidylglycerol phosphate phosphatase (periplasm, n-C14:1) (PGPP141pp)
   H2O + Phosphatidylglycerophosphate (ditetradec-7-enoyl, n-C14:1) => Phosphatidylglycerol (ditetradec-7-enoyl, n-C14:1) + Phosphate  (periplasm)
   Genes: WP_054648763.1

106. Phosphatidylglycerol phosphate phosphatase (periplasm, n-C16:0) (PGPP160pp), EC 3.1.3.27
   H2O + Phosphatidylglycerophosphate (dihexadecanoyl, n-C16:0) => Phosphatidylglycerol (dihexadecanoyl, n-C16:0) + Phosphate  (periplasm)
   Genes: WP_054648763.1

107. Phosphatidylglycerol phosphate phosphatase (periplasm, n-C16:1) (PGPP161pp), EC 3.1.3.27
   H2O + Phosphatidylglycerophosphate (dihexadec-9-enoyl, n-C16:1) => Phosphatidylglycerol (dihexadec-9-enoyl, n-C16:1) + Phosphate  (periplasm)
   Genes: WP_054648763.1

108. Phosphatidylglycerol phosphate phosphatase (periplasm, n-C18:0) (PGPP180pp), EC 3.1.3.27
   H2O + Phosphatidylglycerophosphate (dioctadecanoyl, n-C18:0) => Phosphatidylglycerol (dioctadecanoyl, n-C18:0) + Phosphate  (periplasm)
   Genes: WP_054648763.1

109. Phosphatidylglycerol phosphate phosphatase (periplasm, n-C18:1) (PGPP181pp), EC 3.1.3.27
   H2O + Phosphatidylglycerophosphate (dioctadec-11-enoyl, n-C18:1) => Phosphatidylglycerol (dioctadec-11-enoyl, n-C18:1) + Phosphate  (periplasm)
   Genes: WP_054648763.1

110. Phospholipase A2 (phosphatidylethanolamine, n-C12:0) (periplasm) (PLIPA2E120pp)
   H2O + Phosphatidylethanolamine (didodecanoyl, n-C12:0) => 1-Acyl-sn-glycero-3-phosphoethanolamine (n-C12:0) + Dodecanoate (n-C12:0) + H+  (periplasm)

111. Lysophospholipase L1 (2-acylglycerophosphoethanolamine, n-C12:0) (periplasm) (LPLIPAL1E120pp)
   1-Acyl-sn-glycero-3-phosphoethanolamine (n-C12:0) + H2O => Dodecanoate (n-C12:0) + Sn-Glycero-3-phosphoethanolamine + H+  (periplasm)
   Genes: WP_054648986.1

112. Phospholipase A2 (phosphatidylethanolamine, n-C14:0) (periplasm) (PLIPA2E140pp)
   H2O + Phosphatidylethanolamine (ditetradecanoyl, n-C14:0) => 1-Acyl-sn-glycero-3-phosphoethanolamine (n-C14:0) + H+ + Tetradecanoate (n-C14:0)  (periplasm)

113. Lysophospholipase L1 (2-acylglycerophosphoethanolamine, n-C14:0) (periplasm) (LPLIPAL1E140pp)
   1-Acyl-sn-glycero-3-phosphoethanolamine (n-C14:0) + H2O => Sn-Glycero-3-phosphoethanolamine + H+ + Tetradecanoate (n-C14:0)  (periplasm)
   Genes: WP_054648986.1

114. Phospholipase A2 (phosphatidylethanolamine, n-C14:1) (periplasm) (PLIPA2E141pp)
   H2O + Phosphatidylethanolamine (ditetradec-7-enoyl, n-C14:1) => 1-Acyl-sn-glycero-3-phosphoethanolamine (n-C14:1) + H+ + Tetradecenoate (n-C14:1)  (periplasm)

115. Lysophospholipase L1 (2-acylglycerophosphoethanolamine, n-C14:1) (periplasm) (LPLIPAL1E141pp)
   1-Acyl-sn-glycero-3-phosphoethanolamine (n-C14:1) + H2O => Sn-Glycero-3-phosphoethanolamine + H+ + Tetradecenoate (n-C14:1)  (periplasm)
   Genes: WP_054648986.1

116. Phospholipase A2 (phosphatidylethanolamine, n-C16:0) (periplasm) (PLIPA2E160pp)
   H2O + Phosphatidylethanolamine (dihexadecanoyl, n-C16:0) => 1-Acyl-sn-glycero-3-phosphoethanolamine (n-C16:0) + H+ + Hexadecanoate (n-C16:0)  (periplasm)

117. Lysophospholipase L1 (2-acylglycerophosphoethanolamine, n-C16:0) (periplasm) (LPLIPAL1E160pp)
   1-Acyl-sn-glycero-3-phosphoethanolamine (n-C16:0) + H2O => Sn-Glycero-3-phosphoethanolamine + H+ + Hexadecanoate (n-C16:0)  (periplasm)
   Genes: WP_054648986.1

118. Phospholipase A2 (phosphatidylethanolamine, n-C16:1) (periplasm) (PLIPA2E161pp)
   H2O + Phosphatidylethanolamine (dihexadec-9enoyl, n-C16:1) => 1-Acyl-sn-glycero-3-phosphoethanolamine (n-C16:1) + H+ + Hexadecenoate (n-C16:1)  (periplasm)

119. Lysophospholipase L1 (2-acylglycerophosphoethanolamine, n-C16:1) (periplasm) (LPLIPAL1E161pp)
   1-Acyl-sn-glycero-3-phosphoethanolamine (n-C16:1) + H2O => Sn-Glycero-3-phosphoethanolamine + H+ + Hexadecenoate (n-C16:1)  (periplasm)
   Genes: WP_054648986.1

120. Phospholipase A2 (phosphatidylethanolamine, n-C18:0) (periplasm) (PLIPA2E180pp)
   H2O + Phosphatidylethanolamine (dioctadecanoyl, n-C18:0) => 1-Acyl-sn-glycero-3-phosphoethanolamine (n-C18:0) + H+ + Octadecanoate (n-C18:0)  (periplasm)

121. Lysophospholipase L1 (2-acylglycerophosphoethanolamine, n-C18:0) (periplasm) (LPLIPAL1E180pp)
   1-Acyl-sn-glycero-3-phosphoethanolamine (n-C18:0) + H2O => Sn-Glycero-3-phosphoethanolamine + H+ + Octadecanoate (n-C18:0)  (periplasm)
   Genes: WP_054648986.1

122. Phospholipase A2 (phosphatidylethanolamine, n-C18:1) (periplasm) (PLIPA2E181pp)
   H2O + Phosphatidylethanolamine (dioctadec-11-enoyl, n-C18:1) => 1-Acyl-sn-glycero-3-phosphoethanolamine (n-C18:1) + H+ + Octadecenoate (n-C18:1)  (periplasm)

123. Lysophospholipase L1 (2-acylglycerophosphoethanolamine, n-C18:1) (periplasm) (LPLIPAL1E181pp)
   1-Acyl-sn-glycero-3-phosphoethanolamine (n-C18:1) + H2O => Sn-Glycero-3-phosphoethanolamine + H+ + Octadecenoate (n-C18:1)  (periplasm)
   Genes: WP_054648986.1